# Predicted complex C1orf74-HCK-SLC60A2
Organism: Homo sapiens
Complex Portal accession: CPX-10865

Components:
HCK (Tyrosine-protein kinase HCK, UniProt P08631)
SLC60A2 (Solute carrier family 60 member 2, UniProt Q5TF39)
C1orf74 (UPF0739 protein C1orf74, UniProt Q96LT6)

hu.MAP: huMAP3_00892.1
Evidence: machine learning method evidence used in automatic assertion (ECO:0008004)